# Biosynthesis of various plant secondary metabolites - Pseudomonas asiatica
KEGG pathway pasi00999
Organism: Pseudomonas asiatica (Prokaryotes > Bacteria > other Gammaproteobacteria > Pseudomonas)
Projected from a reference pathway through KEGG orthologs, so not all of it need apply to this organism.
Only part of this genome's gene assignments is listed here.
Class: Metabolism > Biosynthesis of other secondary metabolites

Reactions
L-Methionine => S-Adenosyl-L-methionine. Orthophosphate + Diphosphate + S-Adenosyl-L-methionine <=> ATP + L-Methionine + H2O (R00177, EC 2.5.1.6). Catalysed by S-adenosylmethionine synthetase: metK (LG197_02525).
cis-beta-D-Glucosyl-2-hydroxycinnamate => cis-2-Hydroxycinnamate. cis-beta-D-Glucosyl-2-hydroxycinnamate + H2O <=> cis-2-Hydroxycinnamate + D-Glucose (R04998, EC 3.2.1.21). Catalysed by beta-glucosidase: bglX (LG197_28240).
3-Dehydroshikimate => 3,5-Dehydroshikimate. 3-Dehydroshikimate + NADP+ <=> 3,5-Dehydroshikimate + NADPH + H+ (R12885, EC 1.1.1.25). Catalysed by shikimate dehydrogenase: aroE (LG197_05315), aroE (LG197_16915), LG197_21765.
